# Terpenoid backbone biosynthesis - Vulpes lagopus (Arctic fox)
KEGG pathway vlg00900
Organism: Vulpes lagopus (Arctic fox) (Eukaryotes > Animals > Mammals > Carnivora)
Genes are placed on KEGG's reference pathway by orthology. The organism may not use every step.
Class: Metabolism > Metabolism of terpenoids and polyketides

C5 isoprenoid biosynthesis, mevalonate pathway (module M00095, complete in this genome)
1. Acetyl-CoA <=> Acetoacetyl-CoA. 2 Acetyl-CoA <=> CoA + Acetoacetyl-CoA (R00238, EC 2.3.1.9). Catalysed by acetyl-CoA C-acetyltransferase: ACAT2 (121484079), ACAT1 (121499983).
2. Acetoacetyl-CoA + Acetyl-CoA => (S)-3-Hydroxy-3-methylglutaryl-CoA. (S)-3-Hydroxy-3-methylglutaryl-CoA + CoA <=> Acetyl-CoA + H2O + Acetoacetyl-CoA (R01978, EC 2.3.3.10). Catalysed by hydroxymethylglutaryl-CoA synthase: HMGCS1 (121487300), HMGCS2 (121491829).
3. (S)-3-Hydroxy-3-methylglutaryl-CoA => (R)-Mevalonate. (R)-Mevalonate + CoA + 2 NADP+ <=> (S)-3-Hydroxy-3-methylglutaryl-CoA + 2 NADPH + 2 H+ (R02082, EC 1.1.1.34). Catalysed by hydroxymethylglutaryl-CoA reductase (NADPH): HMGCR (121489192).
4. (R)-Mevalonate => (R)-5-Phosphomevalonate. ATP + (R)-Mevalonate <=> ADP + (R)-5-Phosphomevalonate (R02245, EC 2.7.1.36). Catalysed by mevalonate kinase: MVK (121475723).
5. (R)-5-Phosphomevalonate => (R)-5-Diphosphomevalonate. ATP + (R)-5-Phosphomevalonate <=> ADP + (R)-5-Diphosphomevalonate (R03245, EC 2.7.4.2). Catalysed by phosphomevalonate kinase: PMVK (121497889).
6. (R)-5-Diphosphomevalonate => Isopentenyl diphosphate. ATP + (R)-5-Diphosphomevalonate <=> ADP + Orthophosphate + Isopentenyl diphosphate + CO2 (R01121, EC 4.1.1.33). Catalysed by diphosphomevalonate decarboxylase: MVD (121500489).
7. Isopentenyl diphosphate <=> Dimethylallyl diphosphate (R01123, EC 5.3.3.2). Catalysed by isopentenyl-diphosphate Delta-isomerase: IDI1 (121496822).

C10-C20 isoprenoid biosynthesis, non-plant eukaryotes (module M00367, complete in this genome)
1. Dimethylallyl diphosphate + Isopentenyl diphosphate => Geranyl diphosphate. Dimethylallyl diphosphate + Isopentenyl diphosphate <=> Diphosphate + Geranyl diphosphate (R01658, EC 2.5.1.1). Catalysed by farnesyl diphosphate synthase: FDPS (121473744); geranylgeranyl diphosphate synthase, type III: 121479354, GGPS1 (121488127).
2. Geranyl diphosphate + Isopentenyl diphosphate => trans,trans-Farnesyl diphosphate. Geranyl diphosphate + Isopentenyl diphosphate <=> Diphosphate + trans,trans-Farnesyl diphosphate (R02003, EC 2.5.1.10). Catalysed by farnesyl diphosphate synthase: FDPS; geranylgeranyl diphosphate synthase, type III: 121479354, GGPS1.
3. trans,trans-Farnesyl diphosphate + Isopentenyl diphosphate => Geranylgeranyl diphosphate. trans,trans-Farnesyl diphosphate + Isopentenyl diphosphate <=> Diphosphate + Geranylgeranyl diphosphate (R02061, EC 2.5.1.29). Catalysed by geranylgeranyl diphosphate synthase, type III: 121479354, GGPS1.

Further reactions
  trans,trans-Farnesyl diphosphate => ditrans,polycis-Polyprenyl diphosphate. trans,trans-Farnesyl diphosphate + n Isopentenyl diphosphate <=> ditrans,polycis-Polyprenyl diphosphate + n Diphosphate (R05556, EC 2.5.1.87). Catalysed by ditrans,polycis-polyprenyl diphosphate synthase: 121483910, DHDDS (121497290); dehydrodolichyl diphosphate syntase complex subunit NUS1: NUS1 (121484606).
  trans,trans-Farnesyl diphosphate => all-trans-Decaprenyl diphosphate. trans,trans-Farnesyl diphosphate + 7 Isopentenyl diphosphate <=> all-trans-Decaprenyl diphosphate + 7 Diphosphate (R09249, EC 2.5.1.91). Catalysed by decaprenyl-diphosphate synthase subunit 1: PDSS1 (121497491); decaprenyl-diphosphate synthase subunit 2: PDSS2 (121484545).
  trans,trans-Farnesyl diphosphate => S-Farnesyl protein. trans,trans-Farnesyl diphosphate + Protein-cysteine <=> S-Farnesyl protein + Diphosphate (R09844, EC 2.5.1.58). Catalysed by protein farnesyltransferase subunit beta: 121492883; protein farnesyltransferase/geranylgeranyltransferase type-1 subunit alpha: FNTA (121489954).
  S-Farnesyl protein => Protein C-terminal S-farnesyl-L-cysteine. S-Farnesyl protein + H2O <=> Protein C-terminal S-farnesyl-L-cysteine + Peptide (R09845, EC 3.4.24.84). Catalysed by STE24 endopeptidase: ZMPSTE24 (121481563); intramembrane prenyl-peptidase: RCE1 (121471279).
  Protein C-terminal S-farnesyl-L-cysteine => Protein C-terminal S-farnesyl-L-cysteine methyl ester. S-Adenosyl-L-methionine + Protein C-terminal S-farnesyl-L-cysteine <=> S-Adenosyl-L-homocysteine + Protein C-terminal S-farnesyl-L-cysteine methyl ester (R04496, EC 2.1.1.100). Catalysed by protein-S-isoprenylcysteine O-methyltransferase: ICMT (121499987).
  Farnesylcysteine => 2-trans,6-trans-Farnesal. Farnesylcysteine + Oxygen + H2O <=> 2-trans,6-trans-Farnesal + L-Cysteine + Hydrogen peroxide (R09562, EC 1.8.3.5, 1.8.3.6). Catalysed by prenylcysteine oxidase / farnesylcysteine lyase: PCYOX1 (121490816).

Modules complete in this genome
  C10-C20 isoprenoid biosynthesis, non-plant eukaryotes (M00367)
  C5 isoprenoid biosynthesis, mevalonate pathway (M00095)
